A KEGG organism pathway
Organism: Cellvibrio sp. PSBB006 (Prokaryotes > Bacteria > other Gammaproteobacteria > Cellvibrio)
Derived from the reference map by orthology, which does not show that the pathway is active here.

## Reactions
- Formamide => Ammonia. Formamide + H2O <=> Formate + Ammonia (R00524, EC 3.5.1.49). Catalysed by formamidase: CBR65_20130.
- Dhurrin => (S)-4-Hydroxymandelonitrile. Dhurrin + H2O <=> (S)-4-Hydroxymandelonitrile + beta-D-Glucose (R10035, EC 3.2.1.21). Catalysed by beta-glucosidase: CBR65_06385, CBR65_06390, CBR65_08560, CBR65_11860, CBR65_12670, CBR65_19890.
- Glycine <=> L-Serine. 5,10-Methylenetetrahydrofolate + Glycine + H2O <=> Tetrahydrofolate + L-Serine (R00945, EC 2.1.2.1). Catalysed by glycine hydroxymethyltransferase: glyA (CBR65_18585).
- Prunasin => Mandelonitrile. Prunasin + H2O <=> Mandelonitrile + D-Glucose (R02558, EC 3.2.1.21). Catalysed by beta-glucosidase: CBR65_06385, CBR65_06390, CBR65_08560, CBR65_11860, CBR65_12670, CBR65_19890.
- Amygdalin => Prunasin. Prunasin + D-Glucose <=> Amygdalin + H2O (R02985, EC 3.2.1.21). Catalysed by beta-glucosidase: CBR65_06385, CBR65_06390, CBR65_08560, CBR65_11860, CBR65_12670, CBR65_19890.
- Lotaustralin => (2R)-2-Hydroxy-2-methylbutanenitrile. Lotaustralin + H2O <=> (2R)-2-Hydroxy-2-methylbutanenitrile + beta-D-Glucose (R10039, EC 3.2.1.21). Catalysed by beta-glucosidase: CBR65_06385, CBR65_06390, CBR65_08560, CBR65_11860, CBR65_12670, CBR65_19890.
- Linamarin => Acetone cyanohydrin. Linamarin + H2O <=> Acetone cyanohydrin + beta-D-Glucose (R10040, EC 3.2.1.21). Catalysed by beta-glucosidase: CBR65_06385, CBR65_06390, CBR65_08560, CBR65_11860, CBR65_12670, CBR65_19890.

Name of this pathway: Cyanoamino acid metabolism - Cellvibrio sp. PSBB006
KEGG pathway cell00460
Class: Metabolism > Metabolism of other amino acids
